Organism: Eutrema salsugineum
Source: PlantRegMap
Method: promoter motif matches that lie in conserved elements or pass the FunTFBS conservation filter

Targets with a functional binding site (FunTFBS) (71):
Thhalv10000007m.g Thhalv10000072m.g Thhalv10000162m.g Thhalv10000338m.g Thhalv10000559m.g Thhalv10001293m.g Thhalv10001303m.g Thhalv10001932m.g Thhalv10002729m.g Thhalv10003262m.g Thhalv10003799m.g Thhalv10003939m.g Thhalv10004010m.g Thhalv10004215m.g Thhalv10004968m.g Thhalv10005154m.g Thhalv10005837m.g Thhalv10008119m.g Thhalv10008165m.g Thhalv10008954m.g Thhalv10010704m.g Thhalv10011083m.g Thhalv10011490m.g Thhalv10012528m.g Thhalv10012545m.g
Thhalv10012845m.g Thhalv10012993m.g Thhalv10013699m.g Thhalv10014150m.g Thhalv10014152m.g Thhalv10014355m.g Thhalv10014954m.g Thhalv10015103m.g Thhalv10016095m.g Thhalv10016285m.g Thhalv10017219m.g Thhalv10017502m.g Thhalv10017927m.g Thhalv10018133m.g Thhalv10018233m.g Thhalv10018397m.g Thhalv10018522m.g Thhalv10018937m.g Thhalv10019026m.g Thhalv10019115m.g Thhalv10019148m.g Thhalv10019236m.g Thhalv10020133m.g Thhalv10020261m.g Thhalv10020643m.g
Thhalv10020887m.g Thhalv10021463m.g Thhalv10021635m.g Thhalv10022871m.g Thhalv10022929m.g Thhalv10023613m.g Thhalv10024093m.g Thhalv10024227m.g Thhalv10024278m.g Thhalv10024639m.g Thhalv10024841m.g Thhalv10025154m.g Thhalv10025468m.g Thhalv10025523m.g Thhalv10025825m.g Thhalv10026288m.g Thhalv10026395m.g Thhalv10027649m.g Thhalv10028369m.g Thhalv10028383m.g Thhalv10028641m.g

Targets with a motif in a conserved element (171):
Thhalv10000079m.g, Thhalv10000354m.g, Thhalv10000388m.g, Thhalv10001235m.g, Thhalv10001295m.g, Thhalv10001367m.g, Thhalv10002029m.g, Thhalv10002064m.g, Thhalv10002410m.g, Thhalv10002446m.g, Thhalv10002739m.g, Thhalv10003396m.g, Thhalv10003527m.g, Thhalv10003647m.g, Thhalv10003722m.g, Thhalv10003727m.g, Thhalv10003757m.g, Thhalv10003879m.g, Thhalv10004138m.g, Thhalv10004256m.g, Thhalv10004311m.g, Thhalv10004619m.g, Thhalv10004732m.g, Thhalv10005368m.g, Thhalv10005511m.g,
Thhalv10005732m.g, Thhalv10005820m.g, Thhalv10005879m.g, Thhalv10005971m.g, Thhalv10006389m.g, Thhalv10006634m.g, Thhalv10006665m.g, Thhalv10007078m.g, Thhalv10007268m.g, Thhalv10007304m.g, Thhalv10007364m.g, Thhalv10007444m.g, Thhalv10007542m.g, Thhalv10007861m.g, Thhalv10008006m.g, Thhalv10008055m.g, Thhalv10008083m.g, Thhalv10008219m.g, Thhalv10008247m.g, Thhalv10008313m.g, Thhalv10008336m.g, Thhalv10008643m.g, Thhalv10008894m.g, Thhalv10008899m.g, Thhalv10009421m.g,
Thhalv10009713m.g, Thhalv10009930m.g, Thhalv10010340m.g, Thhalv10010381m.g, Thhalv10010433m.g, Thhalv10010826m.g, Thhalv10011054m.g, Thhalv10011609m.g, Thhalv10011644m.g, Thhalv10012411m.g, Thhalv10012598m.g, Thhalv10012636m.g, Thhalv10013155m.g, Thhalv10013270m.g, Thhalv10013326m.g, Thhalv10013481m.g, Thhalv10013735m.g, Thhalv10013940m.g, Thhalv10014021m.g, Thhalv10014075m.g, Thhalv10014140m.g, Thhalv10014276m.g, Thhalv10014336m.g, Thhalv10014512m.g, Thhalv10014523m.g,
Thhalv10014607m.g, Thhalv10014979m.g, Thhalv10015071m.g, Thhalv10015215m.g, Thhalv10015395m.g, Thhalv10015479m.g, Thhalv10015483m.g, Thhalv10015550m.g, Thhalv10015675m.g, Thhalv10015844m.g, Thhalv10015861m.g, Thhalv10016012m.g, Thhalv10016084m.g, Thhalv10016406m.g, Thhalv10016432m.g, Thhalv10016495m.g, Thhalv10016747m.g, Thhalv10016881m.g, Thhalv10016982m.g, Thhalv10017027m.g, Thhalv10017083m.g, Thhalv10017291m.g, Thhalv10017325m.g, Thhalv10017330m.g, Thhalv10017467m.g,
Thhalv10017474m.g, Thhalv10017869m.g, Thhalv10017892m.g, Thhalv10018206m.g, Thhalv10018211m.g, Thhalv10018229m.g, Thhalv10018373m.g, Thhalv10018656m.g, Thhalv10018702m.g, Thhalv10018973m.g, Thhalv10018983m.g, Thhalv10019201m.g, Thhalv10019293m.g, Thhalv10019411m.g, Thhalv10019600m.g, Thhalv10019803m.g, Thhalv10019840m.g, Thhalv10020256m.g, Thhalv10020273m.g, Thhalv10020339m.g, Thhalv10020733m.g, Thhalv10020779m.g, Thhalv10020803m.g, Thhalv10020892m.g, Thhalv10021215m.g,
Thhalv10021682m.g, Thhalv10021801m.g, Thhalv10021942m.g, Thhalv10021970m.g, Thhalv10022161m.g, Thhalv10022246m.g, Thhalv10022301m.g, Thhalv10022551m.g, Thhalv10022581m.g, Thhalv10022720m.g, Thhalv10022919m.g, Thhalv10022941m.g, Thhalv10023291m.g, Thhalv10023525m.g, Thhalv10023564m.g, Thhalv10023565m.g, Thhalv10024238m.g, Thhalv10024280m.g, Thhalv10024385m.g, Thhalv10024563m.g, Thhalv10024949m.g, Thhalv10025116m.g, Thhalv10025196m.g, Thhalv10025360m.g, Thhalv10025679m.g,
Thhalv10025783m.g, Thhalv10025847m.g, Thhalv10025985m.g, Thhalv10025993m.g, Thhalv10026434m.g, Thhalv10026521m.g, Thhalv10026643m.g, Thhalv10026645m.g, Thhalv10026968m.g, Thhalv10026976m.g, Thhalv10027974m.g, Thhalv10028025m.g, Thhalv10028051m.g, Thhalv10028113m.g, Thhalv10028118m.g, Thhalv10028644m.g, Thhalv10028645m.g, Thhalv10028757m.g, Thhalv10028926m.g, Thhalv10028927m.g, Thhalv10029030m.g

Regulon: Thhalv10026204m.g targets
